AGORA2 Bifidobacterium adolescentis ERR2230153: Vitamin B12 metabolism
Organism: Bifidobacterium adolescentis ERR2230153
10 reactions.

- ATP + Cobinamide + H+ ⇌ Adenosyl cobinamide + triphosphate(5-) in the cytosol. Cobinamide adenyltransferase (EC 2.5.1.17), no gene assigned.
- Adenosyl cobinamide + ATP → Adenosyl cobinamide phosphate + ADP + H+ in the cytosol. Adenosyl cobinamide kinase (EC 2.7.1.156), no gene assigned.
- Adenosyl cobinamide phosphate + GTP + H+ → Adenosine-GDP-cobinamide + Diphosphate in the cytosol. Adenosyl cobinamide phosphate guanyltransferase (EC 2.7.1.156), no gene assigned.
- Adenosine-GDP-cobinamide + N1-(alpha-D-ribosyl)-5,6-dimethylbenzimidazole → Adenosylcobalamin + GMP + H+ in the cytosol. Adenosylcobalamin 5-phosphate synthase (EC 3.1.3.73), no gene assigned.
- 2 S-Adenosyl-L-methionine + Coproporphyrinogen III → 2 CO2 + 2 5-Deoxyadenosine + 2 L-methionine + Protoporphyrinogen IX in the cytosol. Oxygen Independent coproporphyrinogen-III oxidase (EC 1.3.99.22), no gene assigned.
- 3 Fumarate + Protoporphyrinogen IX → Protoporphyrin + 3 Succinate in the cytosol. protoporphyrinogen oxidase (anaerobic) (EC 1.3.3.4), no gene assigned.
- N1-(5-Phospho-alpha-D-ribosyl)-5,6-dimethylbenzimidazole + H2O → phosphate + N1-(alpha-D-ribosyl)-5,6-dimethylbenzimidazole in the cytosol. alpha-ribazole 5-phosphate phosphatase (EC 3.1.3.-), no gene assigned.
- 2 S-Adenosyl-L-methionine + Uroporphyrinogen III → 2 S-Adenosyl-L-homocysteine + dihydrosirohydrochlorin + H+ in the cytosol. uroporphyrinogen methyltransferase (EC 2.1.1.107), no gene assigned.
- dihydrosirohydrochlorin + NAD+ → H+ + NADH + sirohydrochlorin in the cytosol. sirohydrochlorin dehydrogenase (NAD) (EC 1.3.1.76, 2.1.1.107), no gene assigned.
- Fe2+ + sirohydrochlorin → 3 H+ + Siroheme in the cytosol. sirohydrochlorin ferrochelatase (EC 2.1.1.107, 1.3.1.76, 4.99.1.4), no gene assigned.